Organism: Cristinia sonorae. Proteins placed by automatic annotation (unreviewed entries).

Sub-pathway: alpha-D-mannose 1-phosphate from D-fructose 6-phosphate
Step 1 of 2: mannose-6-phosphate isomerase (EC 5.3.1.8). Genes: BXZ70DRAFT_972784 (A0A8K0XQ68), BXZ70DRAFT_985351 (A0A8K0XSQ1)
  D-mannose 6-phosphate = D-fructose 6-phosphate [RHEA:12356]
Step 2 of 2: phosphomannomutase (EC 5.4.2.8). Genes: BXZ70DRAFT_949831 (A0A8K0UKQ3)
  alpha-D-mannose 1-phosphate = D-mannose 6-phosphate [RHEA:11140]

Pathway: GDP-alpha-D-mannose biosynthesis (nucleotide-sugar biosynthesis) in Cristinia sonorae.
